A KEGG organism pathway
Organism: Gordonia sihwensis (Prokaryotes > Bacteria > Actinomycetota > Gordonia)
Projected from a reference pathway through KEGG orthologs, so not all of it need apply to this organism.

Genes:
* secY (P5P27_14910): preprotein translocase subunit SecY [K03076]
* secE (P5P27_01860): preprotein translocase subunit SecE [K03073]
* secG (P5P27_08990): preprotein translocase subunit SecG [K03075]
* secD (P5P27_08720): protein translocase subunit SecD [K03072]
* secF (P5P27_08725): protein translocase subunit SecF [K03074]
* yajC (P5P27_08715): preprotein translocase subunit YajC [K03210]
* yidC (P5P27_19140): membrane protein insertase YidC [K03217]
* secA2 (P5P27_10265): accessory Sec system translocase SecA2 [K03070; EC 7.4.2.8]
* secA (P5P27_14745): preprotein translocase subunit SecA [K03070; EC 7.4.2.8]
* ffh (P5P27_07520): signal recognition particle protein [K03106; EC 3.6.5.4]
* ftsY (P5P27_07485): signal recognition particle-docking protein FtsY [K03110]
* P5P27_11400: ArsA-related P-loop ATPase [K01551; EC 7.3.2.7, 7.3.-.-]
* tatA (P5P27_09450): Sec-independent protein translocase subunit TatA [K03116]
* tatB (P5P27_05640): Sec-independent protein translocase protein TatB [K03117]
* tatC (P5P27_09455): twin-arginine translocase subunit TatC [K03118]
* lepB (P5P27_07565): signal peptidase I [K03100; EC 3.4.21.89]
* lspA (P5P27_09900): signal peptidase II [K03101; EC 3.4.23.36]
* lspA (P5P27_11185): signal peptidase II [K03101; EC 3.4.23.36]
* P5P27_13585: signal peptidase I [K13280; EC 3.4.21.89]
* P5P27_13595: peptidase S26 [K13280; EC 3.4.21.89]
* P5P27_16990: signal peptidase I [K13280; EC 3.4.21.89]
* P5P27_17000: signal peptidase I [K13280; EC 3.4.21.89]

This pathway is Protein export - Gordonia sihwensis.
KEGG pathway gsi03060
Class: Genetic Information Processing > Folding, sorting and degradation
